UMP biosynthesis via salvage pathway in Nocardioides albertanoniae

Class: Pyrimidine metabolism. Proteins placed by automatic annotation (unreviewed entries).

Sub-pathway: UMP from uracil
Step 1 of 1: uracil phosphoribosyltransferase (EC 2.4.2.9). Genes: upp (FB381_0564, A0A543A2B8)
  UMP + diphosphate = 5-phospho-alpha-D-ribose 1-diphosphate + uracil [RHEA:13017]
